# Arachidonic acid metabolism - Streptomyces noursei ZPM
KEGG pathway sall00590
Organism: Streptomyces noursei ZPM (Prokaryotes > Bacteria > Actinomycetota > Streptomyces)
Genes are placed on KEGG's reference pathway by orthology. The organism may not use every step.
Class: Metabolism > Lipid metabolism

[Reactions]
* Prostaglandin E2 => Prostaglandin F2alpha. Prostaglandin F2alpha + NADP+ <=> Prostaglandin E2 + NADPH + H+ (R02581, EC 1.1.1.184, 1.1.1.189). Catalysed by carbonyl reductase 1: SAZ_05530.

[Compounds on the reference map, across all species]
Phosphatidylcholine; Arachidonate; Prostaglandin H2; Prostaglandin E2; Prostaglandin F2alpha; Prostaglandin D2; Leukotriene A4; Prostaglandin I2; Leukotriene B4; Leukotriene C4; Thromboxane A2; 20-Hydroxyleukotriene E4; 15-OxoETE; (5Z)-11alpha-Hydroxy-9,15-dioxoprostanoate; (5Z,13E)-11alpha-Hydroxy-9,15-dioxoprost-5,13-dienoate; (15S)-15-Hydroxy-5,8,11-cis-13-trans-eicosatetraenoate; (5Z,13E)-9alpha-Hydroxy-11,15-dioxoprosta-5,13-dienoate; 5(S)-HETE; 8(R)-HPETE; (5Z,13E)-6,9alpha-Epoxy-11alpha-hydroxy-15-oxoprosta-5,13-dienoate; 20-OH-Leukotriene B4; 5(S)-HPETE; 12-Keto-leukotriene B4; 20-COOH-Leukotriene B4; Leukotriene D4; Leukotriene E4; Prostaglandin A2; Prostaglandin B2; Prostaglandin C2; Prostaglandin G2; Prostaglandin J2; Delta-12-Prostaglandin J2; 11-epi-Prostaglandin F2alpha; 15-Keto-prostaglandin F2alpha; 6-Keto-prostaglandin F1alpha; 6-Keto-prostaglandin E1; Thromboxane B2; 11-Dehydro-thromboxane B2; 12(S)-HPETE; 15(S)-HPETE; Lipoxin A4; Lipoxin B4; Leukotriene F4; 9,11,15-Trihydroxy-prosta-5,13-dien-1-oic acid; 15-Deoxy-Delta12,14-PGJ2; 5-OxoETE; 20-HETE; 19(S)-HETE; 5,6-EET; 8,9-EET; 11,12-EET; 14,15-EET; 5,6-DHET; 8,9-DHET; 11,12-DHET; 14,15-DHET; 8(S)-HETE; 12(S)-HETE; 16(R)-HETE; 9(S)-HETE; 11(R)-HETE; 15H-11,12-EETA; 11,12,15-THETA; 2,3-Dinor-8-iso prostaglandin F2alpha; 2,3-Dinor-8-iso prostaglandin F1alpha; 12-OxoETE; Hepoxilin A3; Trioxilin A3; Hepoxilin B3; Trioxilin B3; 12(R)-HPETE; 11H-14,15-EETA; 11,14,15-THETA; 5,6-Epoxytetraene; 11(R)-HPETE; 9(S)-HPETE; 12(R)-HETE; 8(S)-HPETE; 8(R)-HETE
